Threonine biosynthesis in Arcobacter nitrofigilis DSM 7299

Genome GCF_000092245.1 (Campylobacterota); 3 of 3 orthologous groups present.

- ThrB, Homoserine kinase (COG0083; EC 2.7.1.39): ARNIT_RS02400 (WP_013134288.1, 293 aa)
- SrkA, Homoserine kinase (COG2334; EC 2.7.1.39): ARNIT_RS09165 (WP_013135640.1, 260 aa)
- ThrC, Threonine synthase (COG0498; EC 4.2.3.1): ARNIT_RS02560 (WP_013134320.1, 492 aa)
